A KEGG organism pathway
Organism: Bradyrhizobium sp. BTAi1 (Prokaryotes > Bacteria > Alphaproteobacteria > Bradyrhizobium)
Genes are placed on KEGG's reference pathway by orthology. The organism may not use every step.

Reactions:
* D-Glucose 1-phosphate => dTDP-glucose. dTTP + D-Glucose 1-phosphate <=> Diphosphate + dTDP-glucose (R02328, EC 2.7.7.24). Catalysed by glucose-1-phosphate thymidylyltransferase: rfbA (BBta_1073).
* dTDP-glucose => dTDP-4-oxo-6-deoxy-D-glucose. dTDP-glucose <=> dTDP-4-oxo-6-deoxy-D-glucose + H2O (R06513, EC 4.2.1.46). Catalysed by dTDP-glucose 4,6-dehydratase: BBta_5635, rfbB (BBta_1071).

Compounds on the reference map, across all species:
D-Glucose 1-phosphate; dTDP-glucose; dTDP-4-amino-4,6-dideoxy-D-glucose; Acarbose; dTDP-4-oxo-6-deoxy-D-glucose; Validamycin A; 2-epi-5-epi-Valiolone; 2-epi-5-epi-Valiolone 7-phosphate; 5-epi-Valiolone 7-phosphate; 5-epi-Valiolone; 2-Keto-5-epi-valiolone; Valienone; Valienone 7-phosphate; Salbostatin; Cetoniacytone A; Validoxylamine A; alpha-D-Sedoheptulopyranose 7-phosphate; Acarbose 7IV-phosphate; 5-epi-Valiolol 7-phosphate; 1-epi-Valienol 7-phosphate; 1,7-Diphospho-1-epi-valienol; NDP-1-epi-valienol 7-phosphate; dTDP-acarviose-7-phosphate; 1-epi-Valienol 1-phosphate; NDP-1-epi-valienol; Salbostatin 6'-phosphate; Validamine 7-phosphate; Validone 7-phosphate; Validoxylamine A 7'-phosphate; 2-Amino-5-epi-valiolone; 2-Aminovalienone; Cetoniacytone B; Validamycin B; Valienol 1-phosphate; GDP-valienol; Valienol 7-phosphate

Name of this pathway: Acarbose and validamycin biosynthesis - Bradyrhizobium sp. BTAi1
KEGG pathway bbt00525
Class: Metabolism > Biosynthesis of other secondary metabolites

Related pathways:
* Pentose phosphate pathway; Amino sugar and nucleotide sugar metabolism
